A KEGG organism pathway
Organism: Pseudoduganella plicata (Prokaryotes > Bacteria > Betaproteobacteria > Pseudoduganella)
Projected from a reference pathway through KEGG orthologs, so not all of it need apply to this organism.

Reactions:
- UDP-N-acetyl-alpha-D-glucosamine => UDP-N-acetyl-3-(1-carboxyvinyl)-D-glucosamine. Phosphoenolpyruvate + UDP-N-acetyl-alpha-D-glucosamine <=> UDP-N-acetyl-3-(1-carboxyvinyl)-D-glucosamine + Orthophosphate (R00660, EC 2.5.1.7). Catalysed by UDP-N-acetylglucosamine 1-carboxyvinyltransferase: murA (E1742_16830).
- UDP-N-acetyl-3-(1-carboxyvinyl)-D-glucosamine => UDP-N-acetylmuramate. UDP-N-acetylmuramate + NAD+ <=> UDP-N-acetyl-3-(1-carboxyvinyl)-D-glucosamine + NADH + H+ (R03191, EC 1.3.1.98). Catalysed by UDP-N-acetylmuramate dehydrogenase: murB (E1742_23930).
- UDP-N-acetylmuramate => UDP-N-acetylmuramoyl-L-alanine. ATP + UDP-N-acetylmuramate + L-Alanine <=> ADP + Orthophosphate + UDP-N-acetylmuramoyl-L-alanine (R03193, EC 6.3.2.8). Catalysed by UDP-N-acetylmuramate--alanine ligase: E1742_21030.
- UDP-N-acetylmuramoyl-L-alanine => UDP-N-acetylmuramoyl-L-alanyl-D-glutamate. ATP + UDP-N-acetylmuramoyl-L-alanine + D-Glutamate <=> ADP + Orthophosphate + UDP-N-acetylmuramoyl-L-alanyl-D-glutamate (R02783, EC 6.3.2.9). Catalysed by UDP-N-acetylmuramoylalanine--D-glutamate ligase: E1742_21015.
- UDP-N-acetylmuramoyl-L-alanyl-gamma-D-glutamyl-L-lysine + D-Alanyl-D-alanine => UDPMurNAc(oyl-L-Ala-D-gamma-Glu-L-Lys-D-Ala-D-Ala). ATP + UDP-N-acetylmuramoyl-L-alanyl-gamma-D-glutamyl-L-lysine + D-Alanyl-D-alanine <=> ADP + Orthophosphate + UDPMurNAc(oyl-L-Ala-D-gamma-Glu-L-Lys-D-Ala-D-Ala) (R04573, EC 6.3.2.10). Catalysed by UDP-N-acetylmuramoyl-tripeptide--D-alanyl-D-alanine ligase: murF (E1742_21005).
- UDPMurNAc(oyl-L-Ala-D-gamma-Glu-L-Lys-D-Ala-D-Ala) + di-trans,poly-cis-Undecaprenyl phosphate => MurAc(oyl-L-Ala-D-gamma-Glu-L-Lys-D-Ala-D-Ala)-diphospho-undecaprenol. UDPMurNAc(oyl-L-Ala-D-gamma-Glu-L-Lys-D-Ala-D-Ala) + di-trans,poly-cis-Undecaprenyl phosphate <=> UMP + MurAc(oyl-L-Ala-D-gamma-Glu-L-Lys-D-Ala-D-Ala)-diphospho-undecaprenol (R05629, EC 2.7.8.13). Catalysed by phospho-N-acetylmuramoyl-pentapeptide-transferase: E1742_21010.
- UDP-N-acetylmuramoyl-L-alanyl-D-glutamate => UDP-N-acetylmuramoyl-L-alanyl-gamma-D-glutamyl-meso-2,6-diaminopimelate. ATP + UDP-N-acetylmuramoyl-L-alanyl-D-glutamate + meso-2,6-Diaminoheptanedioate <=> ADP + Orthophosphate + UDP-N-acetylmuramoyl-L-alanyl-gamma-D-glutamyl-meso-2,6-diaminopimelate (R02788, EC 6.3.2.13). Catalysed by UDP-N-acetylmuramoyl-L-alanyl-D-glutamate--2,6-diaminopimelate ligase: E1742_21000.
- UDP-N-acetylmuramoyl-L-alanyl-gamma-D-glutamyl-meso-2,6-diaminopimelate + D-Alanyl-D-alanine => UDP-N-acetylmuramoyl-L-alanyl-D-glutamyl-6-carboxy-L-lysyl-D-alanyl-D-alanine. ATP + UDP-N-acetylmuramoyl-L-alanyl-gamma-D-glutamyl-meso-2,6-diaminopimelate + D-Alanyl-D-alanine <=> ADP + Orthophosphate + UDP-N-acetylmuramoyl-L-alanyl-D-glutamyl-6-carboxy-L-lysyl-D-alanyl-D-alanine (R04617, EC 6.3.2.10). Catalysed by UDP-N-acetylmuramoyl-tripeptide--D-alanyl-D-alanine ligase: murF.
- UDP-N-acetylmuramoyl-L-alanyl-D-glutamyl-6-carboxy-L-lysyl-D-alanyl-D-alanine + di-trans,poly-cis-Undecaprenyl phosphate => Undecaprenyl-diphospho-N-acetylmuramoyl-L-alanyl-D-glutamyl-meso-2,6-diaminopimeloyl-D-alanyl-D-alanine. UDP-N-acetylmuramoyl-L-alanyl-D-glutamyl-6-carboxy-L-lysyl-D-alanyl-D-alanine + di-trans,poly-cis-Undecaprenyl phosphate <=> UMP + Undecaprenyl-diphospho-N-acetylmuramoyl-L-alanyl-D-glutamyl-meso-2,6-diaminopimeloyl-D-alanyl-D-alanine (R05630, EC 2.7.8.13). Catalysed by phospho-N-acetylmuramoyl-pentapeptide-transferase: E1742_21010.
- UDP-N-acetyl-3-(1-carboxyvinyl)-D-glucosamine => UDP-N-acetylmuramate. UDP-N-acetylmuramate + NADP+ <=> UDP-N-acetyl-3-(1-carboxyvinyl)-D-glucosamine + NADPH + H+ (R03192, EC 1.3.1.98). Catalysed by UDP-N-acetylmuramate dehydrogenase: murB.
- D-Alanine <=> D-Alanyl-D-alanine. ATP + 2 D-Alanine <=> ADP + Orthophosphate + D-Alanyl-D-alanine (R01150, EC 6.3.2.4). Catalysed by D-alanine-D-alanine ligase: E1742_21035.
- trans,trans-Farnesyl diphosphate => di-trans,poly-cis-Undecaprenyl diphosphate. trans,trans-Farnesyl diphosphate + 8 Isopentenyl diphosphate <=> di-trans,poly-cis-Undecaprenyl diphosphate + 8 Diphosphate (R06447, EC 2.5.1.31). Catalysed by undecaprenyl diphosphate synthase: uppS (E1742_04875).
- di-trans,poly-cis-Undecaprenyl diphosphate => di-trans,poly-cis-Undecaprenyl phosphate. di-trans,poly-cis-Undecaprenyl diphosphate + H2O <=> di-trans,poly-cis-Undecaprenyl phosphate + Orthophosphate (R05627, EC 3.6.1.27). Catalysed by undecaprenyl-diphosphatase: E1742_13885.

Other genes on the map:
- mtgA (E1742_12180): monofunctional biosynthetic peptidoglycan transglycosylase [K03814; EC 2.4.99.28]
- E1742_01835: PBP1A family penicillin-binding protein [K05366; EC 2.4.99.28, 3.4.16.4]
- E1742_18695: penicillin-binding protein 1A [K05366; EC 2.4.99.28, 3.4.16.4]
- mrdA (E1742_20105): penicillin-binding protein 2 [K05515; EC 3.4.16.4]
- E1742_20995: penicillin-binding protein 2 [K03587; EC 3.4.16.4]
- E1742_14980: D-alanyl-D-alanine carboxypeptidase [K07258; EC 3.4.16.4]

The pathway described above: Peptidoglycan biosynthesis - Pseudoduganella plicata
KEGG pathway mpli00550
Class: Metabolism > Glycan biosynthesis and metabolism
